Pathway: Hedgehog signaling pathway - Nipponia nippon (crested ibis)
KEGG pathway nni04340
Organism: Nipponia nippon (crested ibis) (Eukaryotes > Animals > Birds > other Neoaves)
The steps and any description are KEGG's general ones. This genome's genes are matched to them by orthology.
Class: Environmental Information Processing > Signal transduction

The Hedgehog (Hh) signaling pathway has numerous roles in the control of cell proliferation, tissue patterning, stem cell maintenance and development. The primary cilium is an important center for transduction of the Hedgehog signal in vertebrates. In Hh's absence, the Ptch receptor localizes to the cilium, where it inhibits Smo activation. Gli proteins are phosphorylated by PKA, CKI and GSK3B and partially degraded into truncated Gli repressor form (GliR) that suppresses Hh target gene transcription in the nucleus. In Hh's presence, Ptch disappears from the cilium, and activated Smo contributes to the translocation of the protein complex Gli, Sufu, Kif7 to ciliary tip, where Gli dissociates from the negative regulator Sufu. The production of Gli activator form (GliA) occurs and the increased nuclear accumulation of GliA results in activation transcription of Hh target genes.

Interactions and regulation (reference wiring, genes placed by orthology):
PTCH1/PTCH2/104022796 [PTCH1] inhibits SMO.
GPR161 activates 3',5'-Cyclic AMP.
3',5'-Cyclic AMP activates PRKACB.
PRKACB binds CSNK1A1 group (CSNK1A1, CSNK1G2, CSNK1G3, CSNK1G1, CSNK1D, CSNK1E) and GSK3B.
PRKACB activates GLI1/GLI2/GLI3 by phosphorylation.
GLI1/GLI2/GLI3 binds SUFU and KIF7.
IHH/SHH binds DISP1.
HHATL inhibits HHAT.
IQCE binds the complex of EFCAB7 + EVC/EVC2.
The complex of ARRB1 + KIF3A activates GLI1/GLI2/GLI3.
KIF3A binds ARRB1.
ARRB1 binds GPR161.
HHIP inhibits IHH/SHH.
IHH/SHH activates PTCH1/PTCH2/104022796 [PTCH1] and LRP2/BOC/CDON.
PTCH1/PTCH2/104022796 [PTCH1] binds LRP2/BOC/CDON.
MGRN1 inhibits SMO.
MOSMO inhibits SMO.
EVC/EVC2 binds SMO.
SMO inhibits PRKACB.
SMO binds ARRB1.
GRK2/GRK3 binds CSNK1A1 group.
GRK2/GRK3 activates SMO.
CSNK1A1 group activates SMO by phosphorylation.
GLI1/GLI2/GLI3 represses expression of GLI1/GLI2/GLI3, PTCH1/PTCH2/104022796 [PTCH1], HHIP, CCND1/CCND2 and BCL2.
CUL1 binds BTRC/FBXW11.
The complex of CUL1 + BTRC/FBXW11 ubiquitinates GLI1/GLI2/GLI3.
SMURF2/SMURF1 ubiquitinates PTCH1/PTCH2/104022796 [PTCH1].
The complex of CUL3 + SPOPL/SPOP ubiquitinates SUFU.
CUL3 binds SPOPL/SPOP.
The complex of SPOPL/SPOP + CUL3 ubiquitinates GLI1/GLI2/GLI3.
GLI1/GLI2/GLI3 induces expression of GLI1/GLI2/GLI3, PTCH1/PTCH2/104022796 [PTCH1], HHIP, CCND1/CCND2 and BCL2.

Genes:
PTCH1 (104011757): protein patched homolog 1 [K06225]
104022796: LOW QUALITY PROTEIN: protein patched homolog 1-like [K06225]
PTCH2 (104015552): protein patched homolog 2 [K11101]
SMO (104010471): smoothened homolog [K06226]
GPR161 (104014093): G-protein coupled receptor 161 [K08439]
PRKACB (104015461): cAMP-dependent protein kinase catalytic subunit beta isoform X1 [K04345; EC 2.7.11.11]
CSNK1A1 (104018972): casein kinase I isoform alpha isoform X1 [K08957; EC 2.7.11.1]
CSNK1G2 (104009642): casein kinase I isoform gamma-2 [K08958; EC 2.7.11.1]
CSNK1G3 (104012461): LOW QUALITY PROTEIN: casein kinase I isoform gamma-3 [K08958; EC 2.7.11.1]
CSNK1G1 (104016694): casein kinase I isoform gamma-1 isoform X1 [K08958; EC 2.7.11.1]
CSNK1D (104014325): casein kinase I isoform delta [K08959; EC 2.7.11.1]
CSNK1E (104021609): casein kinase I isoform epsilon [K08960; EC 2.7.11.1]
GSK3B (104008666): glycogen synthase kinase-3 beta [K03083; EC 2.7.11.26]
GLI1 (104015914): zinc finger protein GLI1 [K16797]
GLI2 (104018911): zinc finger protein GLI2 [K16798]
GLI3 (104012415): transcriptional activator GLI3 isoform X1 [K06230]
SUFU (104022301): suppressor of fused homolog [K06229]
KIF7 (104017243): kinesin-like protein KIF7 [K18806]
HHIP (104015987): hedgehog-interacting protein [K06231]
CCND1 (104009408): G1/S-specific cyclin-D1 [K04503]
CCND2 (104021822): G1/S-specific cyclin-D2 isoform X1 [K10151]
BCL2 (104021857): apoptosis regulator Bcl-2 [K02161]
CUL1 (104015389): cullin-1 isoform X1 [K03347]
BTRC (104012614): F-box/WD repeat-containing protein 1A [K03362]
FBXW11 (104016560): F-box/WD repeat-containing protein 11 [K03362]
HHAT (104019679): protein-cysteine N-palmitoyltransferase HHAT [K24678; EC 2.3.1.-]
HHATL (104021736): protein-cysteine N-palmitoyltransferase HHAT-like protein [K24679]
SHH (104022293): sonic hedgehog protein [K11988]
IHH (104010064): indian hedgehog protein [K11989]
DISP1 (104019647): protein dispatched homolog 1 [K24680]
SCUBE2 (104009529): signal peptide, CUB and EGF-like domain-containing protein 2 [K24706]
BOC (104014084): brother of CDO isoform X1 [K20020]
CDON (104016656): cell adhesion molecule-related/down-regulated by oncogenes [K20033]
LRP2 (104009982): low-density lipoprotein receptor-related protein 2 [K06233]
MOSMO (104015189): uncharacterized protein C16orf52 homolog [K23663]
MGRN1 (104023459): E3 ubiquitin-protein ligase MGRN1 [K10604; EC 2.3.2.27]
SMURF2 (104014365): E3 ubiquitin-protein ligase SMURF2 [K04678; EC 2.3.2.26]
SMURF1 (104015226): E3 ubiquitin-protein ligase SMURF1 [K04678; EC 2.3.2.26]
GRK2 (104009467): beta-adrenergic receptor kinase 1 [K00910; EC 2.7.11.15]
GRK3 (104020459): beta-adrenergic receptor kinase 2 [K00910; EC 2.7.11.15]
EVC (104018035): ellis-van Creveld syndrome protein [K19605]
EVC2 (104018033): LOW QUALITY PROTEIN: limbin [K19608]
EFCAB7 (104009251): EF-hand calcium-binding domain-containing protein 7 [K23852]
IQCE (104015217): IQ domain-containing protein E [K24677]
ARRB1 (104022751): beta-arrestin-1 [K04439]
KIF3A (104012015): kinesin-like protein KIF3A isoform X1 [K10394]
CUL3 (104012991): cullin-3 [K03869]
SPOPL (104009764): speckle-type POZ protein-like isoform X1 [K10523]
SPOP (104012243): speckle-type POZ protein [K10523]
